DNA replication - Planktomarina temperata
KEGG pathway ptp03030
Organism: Planktomarina temperata (Prokaryotes > Bacteria > Alphaproteobacteria > Planktomarina)
Derived from the reference map by orthology, which does not show that the pathway is active here.
Class: Genetic Information Processing > Replication and repair

[Genes]
- dnaQ (RCA23_c30450): DNA polymerase III subunit epsilon [K02342; EC 2.7.7.7]
- dnaE2 (RCA23_c21140): DNA polymerase III 1 alpha subunit DnaE [K02337; EC 2.7.7.7]
- dnaX (RCA23_c06230): DNA polymerase III subunit tau [K02343; EC 2.7.7.7]
- RCA23_c24940: hypothetical protein, DNA polymerase III delta subunit [K02341; EC 2.7.7.7]
- RCA23_c29210: hypothetical protein [K02340; EC 2.7.7.7]
- RCA23_c17760: putative DNA polymerase III chi subunit, HolC [K02339; EC 2.7.7.7]
- dnaN (RCA23_c00020): DNA polymerase III beta subunit DnaN [K02338; EC 2.7.7.7]
- dnaB (RCA23_c13950): replicative DNA helicase DnaB [K02314; EC 5.6.2.3]
- dnaG (RCA23_c21660): DNA primase DnaG [K02316; EC 2.7.7.101]
- RCA23_c15110: single-stranded DNA-binding protein [K03111]
- rnhA (RCA23_c25820): ribonuclease H [K03469; EC 3.1.26.4]
- rnhB (RCA23_c00480): ribonuclease HII [K03470; EC 3.1.26.4]
- polA (RCA23_c01110): DNA polymerase I [K02335; EC 2.7.7.7]
- ligA (RCA23_c15320): DNA ligase LigA [K01972; EC 6.5.1.2]
